# Riboflavin metabolism - Molossus molossus (Pallas's mastiff bat)
KEGG pathway mmf00740
Organism: Molossus molossus (Pallas's mastiff bat) (Eukaryotes > Animals > Mammals > Chiroptera)
The steps and any description are KEGG's general ones. This genome's genes are matched to them by orthology.
Class: Metabolism > Metabolism of cofactors and vitamins

Reactions:
  Riboflavin => FMN. ATP + Riboflavin <=> ADP + FMN (R00549, EC 2.7.1.26). Catalysed by riboflavin kinase: RFK (118630154).
  FMN => FAD. ATP + FMN <=> Diphosphate + FAD (R00161, EC 2.7.7.2). Catalysed by FAD synthetase: FLAD1 (118637948).
  FMN => Riboflavin. FMN + H2O <=> Riboflavin + Orthophosphate (R00548, EC 3.1.3.2). Catalysed by tartrate-resistant acid phosphatase type 5: ACP5 (118615780); low molecular weight phosphotyrosine protein phosphatase: ACP1 (118630887); lysosomal acid phosphatase: ACP2 (118627555).
  Riboflavin => Reduced riboflavin. Reduced riboflavin + NADP+ <=> Riboflavin + NADPH + H+ (R05707, EC 1.5.1.30). Catalysed by biliverdin reductase / flavin reductase: BLVRB (118639318).
  FAD => FMN. FAD + H2O <=> AMP + FMN (R00160, EC 3.6.1.9). Catalysed by ectonucleotide pyrophosphatase/phosphodiesterase family member 1/3: ENPP3 (118621088), ENPP1 (118621134).
  FAD => FADH2. FAD + NADPH + H+ <=> FADH2 + NADP+ (R09520, EC 1.5.1.30). Catalysed by biliverdin reductase / flavin reductase: BLVRB.
